DTDP-L-rhamnose biosynthesis in Tabrizicola oligotrophica

Class: Carbohydrate biosynthesis. Proteins placed by automatic annotation (unreviewed entries).

Member: dTDP-4-dehydrorhamnose 3,5-epimerase (EC 5.1.3.13). Genes: rfbC (G4Z14_05240, A0A6M0QQS1)
  dTDP-4-dehydro-6-deoxy-alpha-D-glucose = dTDP-4-dehydro-beta-L-rhamnose [RHEA:16969]
Member: dTDP-4-dehydrorhamnose reductase (EC 1.1.1.133). Genes: rfbD (G4Z14_05250, A0A6M0QQG7)
  dTDP-beta-L-rhamnose + NADP(+) = dTDP-4-dehydro-beta-L-rhamnose + NADPH + H(+) [RHEA:21796]
